L-lysine biosynthesis via DAP pathway in Xenorhabdus vietnamensis

Class: Amino-acid biosynthesis. Proteins placed by automatic annotation (unreviewed entries).

Sub-pathway: (S)-tetrahydrodipicolinate from L-aspartate
Step 1 of 4: aspartate kinase (EC 2.7.2.4). Genes: Xvie_01643 (A0A1Y2SCX3)
  L-aspartate + ATP = 4-phospho-L-aspartate + ADP [RHEA:23776]
Step 1 of 4: aspartate kinase (EC 2.7.2.4); homoserine dehydrogenase (EC 1.1.1.3). Genes: Xvie_00114 (A0A1Y2SK70)
  L-aspartate + ATP = 4-phospho-L-aspartate + ADP [RHEA:23776]
  L-homoserine + NAD(+) = L-aspartate 4-semialdehyde + NADH + H(+) [RHEA:15757]
  L-homoserine + NADP(+) = L-aspartate 4-semialdehyde + NADPH + H(+) [RHEA:15761]
Step 1 of 4: aspartate kinase (EC 2.7.2.4); homoserine dehydrogenase (EC 1.1.1.3). Genes: Xvie_03374 (A0A1Y2S848)
  L-aspartate + ATP = 4-phospho-L-aspartate + ADP [RHEA:23776]
  L-homoserine + NADP(+) = L-aspartate 4-semialdehyde + NADPH + H(+) [RHEA:15761]
  L-homoserine + NAD(+) = L-aspartate 4-semialdehyde + NADH + H(+) [RHEA:15757]
Step 2 of 4: aspartate-semialdehyde dehydrogenase (EC 1.2.1.11). Genes: asd (Xvie_02819, A0A1Y2SBK4)
  L-aspartate 4-semialdehyde + phosphate + NADP(+) = 4-phospho-L-aspartate + NADPH + H(+) [RHEA:24284]
Step 3 of 4: 4-hydroxy-tetrahydrodipicolinate synthase (EC 4.3.3.7). Genes: dapA (Xvie_02123, A0A1Y2SBJ3)
  L-aspartate 4-semialdehyde + pyruvate = (2S,4S)-4-hydroxy-2,3,4,5-tetrahydrodipicolinate + H2O + H(+) [RHEA:34171]
Step 4 of 4: 4-hydroxy-tetrahydrodipicolinate reductase (EC 1.17.1.8). Genes: dapB (Xvie_00071, A0A1Y2SKY8)
  (S)-2,3,4,5-tetrahydrodipicolinate + NAD(+) + H2O = (2S,4S)-4-hydroxy-2,3,4,5-tetrahydrodipicolinate + NADH + H(+) [RHEA:35323]
  (S)-2,3,4,5-tetrahydrodipicolinate + NADP(+) + H2O = (2S,4S)-4-hydroxy-2,3,4,5-tetrahydrodipicolinate + NADPH + H(+) [RHEA:35331]

Sub-pathway: LL-2,6-diaminopimelate from (S)-tetrahydrodipicolinate (succinylase route)
Step 1 of 3: 2,3,4,5-tetrahydropyridine-2,6-dicarboxylate N-succinyltransferase (EC 2.3.1.117). Genes: dapD (Xvie_01745, A0A1Y2SEE8)
  (S)-2,3,4,5-tetrahydrodipicolinate + succinyl-CoA + H2O = (S)-2-succinylamino-6-oxoheptanedioate + CoA [RHEA:17325]
Step 2 of 3: succinyldiaminopimelate transaminase (EC 2.6.1.17); acetylornithine transaminase (EC 2.6.1.11). Genes: argD (Xvie_02733, A0A1Y2S9Y1), argD (Xvie_01097, A0A1Y2SF57)
  N-succinyl-(2S,6S)-2,6-diaminopimelate + 2-oxoglutarate = (S)-2-succinylamino-6-oxoheptanedioate + L-glutamate [RHEA:11960]
  N(2)-acetyl-L-ornithine + 2-oxoglutarate = N-acetyl-L-glutamate 5-semialdehyde + L-glutamate [RHEA:18049]
Step 3 of 3: succinyl-diaminopimelate desuccinylase (EC 3.5.1.18). Genes: dapE (Xvie_02115, A0A1Y2SDN1)
  N-succinyl-(2S,6S)-2,6-diaminopimelate + H2O = (2S,6S)-2,6-diaminopimelate + succinate [RHEA:22608]

Sub-pathway: DL-2,6-diaminopimelate from LL-2,6-diaminopimelate
Step 1 of 1: diaminopimelate epimerase (EC 5.1.1.7). Genes: dapF (Xvie_00499, A0A1Y2SGB6)
  (2S,6S)-2,6-diaminopimelate = meso-2,6-diaminopimelate [RHEA:15393]

Sub-pathway: L-lysine from DL-2,6-diaminopimelate
Step 1 of 1: diaminopimelate decarboxylase (EC 4.1.1.20). Genes: lysA (Xvie_00701, A0A1Y2SHB8)
  meso-2,6-diaminopimelate + H(+) = L-lysine + CO2 [RHEA:15101]
